Phospholipid metabolism in Vreelandella arcis

Class: Lipid metabolism. Proteins placed by automatic annotation (unreviewed entries).

Member: acyl phosphate:glycerol-3-phosphate acyltransferase (EC 2.3.1.275). Genes: plsY (SAMN04487951_11640, A0A1H0HQN4)
  an acyl phosphate + sn-glycerol 3-phosphate = a 1-acyl-sn-glycero-3-phosphate + phosphate [RHEA:34075]
Member: phosphate acyltransferase (EC 2.3.1.274). Genes: plsX (SAMN04487951_103194, A0A1G9ZMX6)
  a fatty acyl-[ACP] + phosphate = an acyl phosphate + holo-[ACP] [RHEA:42292]
